Organism: Methylobacterium terrae. Proteins placed by automatic annotation (unreviewed entries).

Member: aldose 1-epimerase (EC 5.1.3.3). Genes: DK419_01345 (A0A2U8WIA7), DK419_04190 (A0A2U8WJQ2)
  alpha-D-glucose = beta-D-glucose [RHEA:10264]

Pathway: hexose metabolism (carbohydrate metabolism) in Methylobacterium terrae.
